Organism: Ktedonosporobacter rubrisoli. Proteins placed by automatic annotation (unreviewed entries).

Sub-pathway: 1,4-dihydroxy-2-naphthoate from chorismate
Step 2 of 7: 2-succinyl-5-enolpyruvyl-6-hydroxy-3-cyclohexene-1-carboxylic-acid synthase (EC 2.2.1.9). Genes: menD (EPA93_24680, A0A4P6JTU8)
  isochorismate + 2-oxoglutarate + H(+) = 5-enolpyruvoyl-6-hydroxy-2-succinyl-cyclohex-3-ene-1-carboxylate + CO2 [RHEA:25593]
Step 3 of 7: 2-succinyl-6-hydroxy-2,4-cyclohexadiene-1-carboxylate synthase (EC 4.2.99.20). Genes: menH (EPA93_24685, A0A4P6JTU2)
  5-enolpyruvoyl-6-hydroxy-2-succinyl-cyclohex-3-ene-1-carboxylate = (1R,6R)-6-hydroxy-2-succinyl-cyclohexa-2,4-diene-1-carboxylate + pyruvate [RHEA:25597]
Step 4 of 7: o-succinylbenzoate synthase (EC 4.2.1.113). Genes: menC (EPA93_24695, A0A4P6JUM5)
  (1R,6R)-6-hydroxy-2-succinyl-cyclohexa-2,4-diene-1-carboxylate = 2-succinylbenzoate + H2O [RHEA:10196]
Step 5 of 7: o-succinylbenzoate--CoA ligase (EC 6.2.1.26). Genes: menE (EPA93_24700, A0A4P6K6C6)
  2-succinylbenzoate + ATP + CoA = 2-succinylbenzoyl-CoA + AMP + diphosphate [RHEA:17009]
Step 6 of 7: 1,4-dihydroxy-2-naphthoyl-CoA synthase (EC 4.1.3.36). Genes: menB (EPA93_24690, A0A4P6JTT6)
  2-succinylbenzoyl-CoA + H(+) = 1,4-dihydroxy-2-naphthoyl-CoA + H2O [RHEA:26562]

Pathway: 1,4-dihydroxy-2-naphthoate biosynthesis (quinol/quinone metabolism) in Ktedonosporobacter rubrisoli.
